Organism: Texcoconibacillus texcoconensis. Proteins placed by automatic annotation (unreviewed entries).

Sub-pathway: L-glutamate 5-semialdehyde from L-glutamate
Step 1 of 2: glutamate 5-kinase (EC 2.7.2.11). Genes: proB (HNQ41_002649, A0A840QSU0)
  L-glutamate + ATP = L-glutamyl 5-phosphate + ADP [RHEA:14877]
Step 2 of 2: glutamate-5-semialdehyde dehydrogenase (EC 1.2.1.41). Genes: proA (HNQ41_002648, A0A840QSZ3)
  L-glutamate 5-semialdehyde + phosphate + NADP(+) = L-glutamyl 5-phosphate + NADPH + H(+) [RHEA:19541]

Sub-pathway: L-glutamate 5-semialdehyde from L-ornithine
Step 1 of 1: ornithine aminotransferase (EC 2.6.1.13). Genes: rocD (HNQ41_002425, A0A840QSG0)
  a 2-oxocarboxylate + L-ornithine = L-glutamate 5-semialdehyde + an L-alpha-amino acid [RHEA:13877]

Sub-pathway: L-proline from L-glutamate 5-semialdehyde
Step 1 of 1: pyrroline-5-carboxylate reductase (EC 1.5.1.2). Genes: proC (HNQ41_002647, A0A840QSE6)
  L-proline + NAD(+) = (S)-1-pyrroline-5-carboxylate + NADH + 2 H(+) [RHEA:14105]
  L-proline + NADP(+) = (S)-1-pyrroline-5-carboxylate + NADPH + 2 H(+) [RHEA:14109]

Pathway: L-proline biosynthesis (amino-acid biosynthesis) in Texcoconibacillus texcoconensis.
